A KEGG organism pathway
Organism: Phycobium rhodophyticola (Prokaryotes > Bacteria > Alphaproteobacteria > Phycobium)
Genes are placed on KEGG's reference pathway by orthology. The organism may not use every step.
Only part of this genome's gene assignments is listed here.

## Reactions
  alpha-D-Glucosamine 1-phosphate => N-Acetyl-alpha-D-glucosamine 1-phosphate. Acetyl-CoA + alpha-D-Glucosamine 1-phosphate <=> CoA + N-Acetyl-alpha-D-glucosamine 1-phosphate (R05332, EC 2.3.1.157). Catalysed by bifunctional UDP-N-acetylglucosamine pyrophosphorylase / glucosamine-1-phosphate N-acetyltransferase: glmU (N4R57_13650), glmU (N4R57_20010).
  N-Acetyl-alpha-D-glucosamine 1-phosphate => UDP-N-acetyl-alpha-D-glucosamine. UTP + N-Acetyl-alpha-D-glucosamine 1-phosphate <=> Diphosphate + UDP-N-acetyl-alpha-D-glucosamine (R00416, EC 2.7.7.23). Catalysed by bifunctional UDP-N-acetylglucosamine pyrophosphorylase / glucosamine-1-phosphate N-acetyltransferase: glmU.
  UDP-N-acetyl-alpha-D-glucosamine => UDP-N-acetyl-3-(1-carboxyvinyl)-D-glucosamine. Phosphoenolpyruvate + UDP-N-acetyl-alpha-D-glucosamine <=> UDP-N-acetyl-3-(1-carboxyvinyl)-D-glucosamine + Orthophosphate (R00660, EC 2.5.1.7). Catalysed by UDP-N-acetylglucosamine 1-carboxyvinyltransferase: murA (N4R57_03105).

Name of this pathway: Amino sugar and nucleotide sugar metabolism - Phycobium rhodophyticola
KEGG pathway prhd00520
Class: Metabolism > Glycan biosynthesis and metabolism
